Organism: Arabidopsis thaliana
Source: MapMan bin assignment (Mercator4 X4, Ensembl Plants 39)

Genes assigned to this bin (3):
- JP630 (BURP domain-containing protein)
- PG1 (polygalacturonase 1)
- PG2 (polygalacturonase 2)

MapMan bin: Cell wall > pectin > modification and degradation > polygalacturonase activities > non-catalytic polygalacturonase regulator
Identifier: 21.3.5.1.4
Parent bin: Cell wall > pectin > modification and degradation > polygalacturonase activities
